# Ether lipid metabolism - Paraburkholderia edwinii
KEGG pathway pew00565
Organism: Paraburkholderia edwinii (Prokaryotes > Bacteria > Betaproteobacteria > Paraburkholderia)
The steps and any description are KEGG's general ones. This genome's genes are matched to them by orthology.
Class: Metabolism > Lipid metabolism

[Reactions]
O-1-Alk-1-enyl-2-acyl-sn-glycero-3-phosphoethanolamine => 1-Alkenyl-2-acylglycerol. O-1-Alk-1-enyl-2-acyl-sn-glycero-3-phosphoethanolamine + H2O <=> 1-Alkenyl-2-acylglycerol + Ethanolamine phosphate (R07381, EC 3.1.4.3). Catalysed by phospholipase C: KZJ38_02595, KZJ38_05665, KZJ38_17740, KZJ38_29540, KZJ38_32820, KZJ38_33245, KZJ38_33550, KZJ38_33935.
O-1-Alk-1-enyl-2-acyl-sn-glycero-3-phosphoethanolamine => 2-Acyl-1-(1-alkenyl)-sn-glycero-3-phosphate. O-1-Alk-1-enyl-2-acyl-sn-glycero-3-phosphoethanolamine + H2O <=> 2-Acyl-1-(1-alkenyl)-sn-glycero-3-phosphate + Ethanolamine (R07385, EC 3.1.4.4). Catalysed by phospholipase D1/2: KZJ38_12850.
